Protein modification > cysteine disulfide formation > apoplast > atypical quiescin sulfhydryl oxidase *(QSOX)
Solanum tuberosum, MapMan bin assignment (Mercator4 v7, UniTato)

Identifier: 18.13.4.1
Parent bin: Protein modification > cysteine disulfide formation > apoplast

Genes assigned to this bin (1):
- Soltu.DM.04G002530
